Pathway: Lysosome - Verticillium dahliae
KEGG pathway vda04142
Organism: Verticillium dahliae (Eukaryotes > Fungi > Ascomycetes > Sordariomycetes)
Projected from a reference pathway through KEGG orthologs, so not all of it need apply to this organism.
Class: Cellular Processes > Transport and catabolism

Lysosomes are membrane-delimited organelles in animal cells serving as the cell's main digestive compartment to which all sorts of macromolecules are delivered for degradation. They contain more than 40 hydrolases in an acidic environment (pH of about 5). After synthesis in the ER, lysosomal enzymes are decorated with mannose-6-phosphate residues, which are recognized by mannose-6-phosphate receptors in the trans-Golgi network. They are packaged into clathrin-coated vesicles and are transported to late endosomes. Substances for digestion are acquired by the lysosomes via a series of processes including endocytosis, phagocytosis, and autophagy.

Genes:
  VDAG_10376: clathrin heavy chain [K04646]
  VDAG_01985: AP-2 complex subunit alpha [K11824]
  VDAG_10176: AP-2 complex subunit beta [K11825]
  VDAG_07209: AP-2 complex subunit mu-1 [K11826]
  VDAG_00643: AP-2 complex subunit sigma [K11827]
  VDAG_01413: AP-3 complex subunit delta [K12396]
  VDAG_07914: ruby-PA [K12397]
  VDAG_08543: hypothetical protein [K12398]
  VDAG_07666: AP-3 complex subunit sigma [K12399]
  VDAG_09748: hypothetical protein [K10089]
  VDAG_04592: AP-1 complex subunit gamma-1 [K12391]
  VDAG_03982: AP-1 complex subunit beta-1 [K12392]
  VDAG_04985: AP-1 complex subunit mu-1 [K12393]
  VDAG_08547: AP-1 complex subunit sigma-1 [K12394]
  VDAG_09480: ADP-ribosylation factor-binding protein GGA2 [K12404]
  VDAG_03802: BTN1 protein [K12389]
  VDAG_10002: vacuolar protein sorting-associated protein [K18467]
  VDAG_03362: vacuolar protein sorting-associated protein [K18468]
  VDAG_08794: vacuolar protein sorting-associated protein 26B-B [K18466]
  VDAG_01437: GTP-binding protein YPTC5 [K07897; EC 3.6.5.2]
  VDAG_01356: vacuolar ATP synthase catalytic subunit
  VDAG_01988: vacuolar ATP synthase subunit
  VDAG_02996: vacuolar ATP synthase subunit
